# Chromatin organisation > nucleosome remodeling > INO80 chromatin remodeling complex > component IES2

Organism: Solanum tuberosum
Source: MapMan bin assignment (PLAZA 5.0)

Genes assigned to this bin (3):
- PGSC0003DMG400002766
- LOC102597315 (uncharacterized LOC102597315)
- LOC102602865 (trichohyalin-like)

Identifier: 12.4.3.5
Parent bin: Chromatin organisation > nucleosome remodeling > INO80 chromatin remodeling complex
